MapMan bin: Cell cycle organisation > cytokinesis > cell-plate formation > protein kinase (alpha-AURORA/AUR)
Species: Physcomitrium patens
Database: MapMan bin assignment (PLAZA 5.0)
Identifier: 13.4.2.1
Parent bin: Cell cycle organisation > cytokinesis > cell-plate formation

Genes assigned to this bin (2):
- LOC112294444 (serine/threonine-protein kinase Aurora-2)
- LOC112276818 (serine/threonine-protein kinase Aurora-2)
